Organism: Rodentibacter ratti. Proteins placed by automatic annotation (unreviewed entries).

Member: galactokinase (EC 2.7.1.6). Genes: galK (BKG92_02530, A0A1V3L236)
  alpha-D-galactose + ATP = alpha-D-galactose 1-phosphate + ADP + H(+) [RHEA:13553]
Member: UDP-glucose--hexose-1-phosphate uridylyltransferase (EC 2.7.7.12). Genes: BKG92_02535 (A0A1V3L0Y9)
  alpha-D-galactose 1-phosphate + UDP-alpha-D-glucose = alpha-D-glucose 1-phosphate + UDP-alpha-D-galactose [RHEA:13989]
Member: UDP-glucose 4-epimerase (EC 5.1.3.2). Genes: BKG92_08005 (A0A1V3KVX5)
  UDP-alpha-D-glucose = UDP-alpha-D-galactose [RHEA:22168]

Pathway: galactose metabolism (carbohydrate metabolism) in Rodentibacter ratti.
